Organism: Amycolatopsis umgeniensis. Proteins placed by automatic annotation (unreviewed entries).

Member: glycerol-3-phosphate dehydrogenase [NAD(P)(+)] (EC 1.1.1.94); glycerol-3-phosphate dehydrogenase (NAD(+)) (EC 1.1.1.8). Genes: gpsA (HDA45_002099, A0A841B060)
  sn-glycerol 3-phosphate + NAD(+) = dihydroxyacetone phosphate + NADH + H(+) [RHEA:11092]
  sn-glycerol 3-phosphate + NADP(+) = dihydroxyacetone phosphate + NADPH + H(+) [RHEA:11096]

Pathway: glycerophospholipid metabolism (membrane lipid metabolism) in Amycolatopsis umgeniensis.
